FAD biosynthesis in Natranaerobius thermophilus JW/NM-WN-LF

Class: Cofactor biosynthesis. Proteins placed by automatic annotation (unreviewed entries).

Sub-pathway: FAD from FMN
Step 1 of 1: FAD synthase (EC 2.7.7.2); riboflavin kinase (EC 2.7.1.26). Genes: Nther_1448 (B2A3A1)
  FMN + ATP + H(+) = FAD + diphosphate [RHEA:17237]
  riboflavin + ATP = FMN + ADP + H(+) [RHEA:14357]
